Proline degradation in Rugamonas DEMB1

Genome GCF_029834475.1 (Betaproteobacteria); 2 of 2 orthologous groups present.

- AdhE, Succinate-semialdehyde dehydrogenase (COG1012; EC 1.2.1.16): QC826_RS00355 (WP_279763907.1, 491 aa), QC826_RS01320 (WP_279764069.1, 484 aa), QC826_RS01385 (WP_279764078.1, 495 aa), QC826_RS02270 (WP_279764220.1, 683 aa), QC826_RS12925 (WP_279765969.1, 476 aa), QC826_RS13610 (WP_279766064.1, 465 aa), QC826_RS17415 (WP_279761744.1, 523 aa), QC826_RS17975 (WP_279761823.1, 492 aa), QC826_RS23710 (WP_279762724.1, 500 aa), QC826_RS25430 (WP_279762978.1, 506 aa), QC826_RS26090 (WP_279763085.1, 501 aa)
  (1) succinate semialdehyde + NADP(+) + H2O = succinate + NADPH + 2 H(+). (2) succinate semialdehyde + NAD(+) + H2O = succinate + NADH + 2 H(+)
- PutA, Proline dehydrogenase (COG0506; EC 1.5.5.2): QC826_RS22360 (WP_279762502.1, 325 aa)
  L-proline + a quinone = (S)-1-pyrroline-5-carboxylate + a quinol + H(+)
